Fatty acid synthesis in Thalassobius gelatinovorus CECT 4357
Subsystem of EMBL GEMs Thalassobius gelatinovorus CECT 4357, a genome-scale metabolic model of Thalassobius gelatinovorus CECT 4357. It holds 4 reactions and 2 genes.
The model file names no subsystems; reactions are grouped by the subsystem or pathway that their identifiers have in BiGG, VMH, KEGG or MetaCyc, so a group may be only a fragment of its pathway.

- 3 H+ + Malonyl-[acyl-carrier protein] + 2 NADPH + Octadecanoyl-ACP (n-C18:0ACP) -> Acyl carrier protein + CO2 + H2O + 2 NADP+ + Eicosanoyl-ACP (n-C20:0) in the cytosol. Fatty acid biosynthesis (n-C20:0), no gene assigned.
- Acetyl-CoA + 23 H+ + 8 Malonyl-CoA + 16 NADPH -> 8 CO2 + 9 CoA + 7 H2O + 16 NADP+ + Octadecanoate (n-C18:0) in the cytosol. B-ketoacyl synthetase (octadecanoate) (EC 2.3.1.41), encoded by WP_058261113.1 and WP_058263234.1.
- Acetyl-CoA + 22 H+ + 8 Malonyl-CoA + 15 NADPH -> 8 CO2 + 9 CoA + 7 H2O + 15 NADP+ + Octadecenoate (n-C18:1) in the cytosol. B-ketoacyl synthetase (n-C18:1), encoded by WP_058261113.1 and WP_058263234.1.
- Acetyl-CoA + 19 H+ + 7 Malonyl-CoA + 13 NADPH -> 7 CO2 + 8 CoA + 6 H2O + Hexadecenoate (n-C16:1) + 13 NADP+ in the cytosol. B-ketoacyl synthetase (n-C16:1), encoded by WP_058261113.1 and WP_058263234.1.